# Spliceosome - Rhizoctonia solani
KEGG pathway rsx03040
Organism: Rhizoctonia solani (Eukaryotes > Fungi > Basidiomycetes > Agaricomycetes)
The steps and any description are KEGG's general ones. This genome's genes are matched to them by orthology.
Only part of this genome's gene assignments is listed here.
Class: Genetic Information Processing > Transcription

[Genes]
RhiXN_01879: heat shock protein HSP70 family protein [K03283]
RhiXN_02077: heat shock protein HSP70 family protein [K03283]
RhiXN_01056: mRNA splicing factor [K10599; EC 2.3.2.27]
RhiXN_02122: U1 small nuclear ribonucleoprotein C [K11095]
RhiXN_00823: small nuclear ribonucleoprotein Sm D2 [K11096]
RhiXN_05023: U6 snRNA-associated-like-Sm protein LSm7 [K12626]
RhiXN_04400: DEAD/DEAH box helicase [K12811; EC 5.6.2.7]
RhiXN_08994: Helicase associated domain (HA2) [K12813; EC 5.6.2.6]
RhiXN_01109: Helicase associated domain (HA2) [K12815; EC 5.6.2.6]
RhiXN_09769: Helicase associated domain (HA2) [K12818; EC 5.6.2.6]
RhiXN_07732: Helicase associated domain (HA2) [K12820; EC 5.6.2.6]
RhiXN_02788: DEAD/DEAH box helicase [K12823; EC 5.6.2.7]
RhiXN_08408: U4/U6 small nuclear ribonucleoprotein Prp3 [K12843]
RhiXN_10034: ribosomal protein L7Ae/L30e/S12e/Gadd45 family [K12845]
RhiXN_00575: DEAD/DEAH box helicase [K12854; EC 5.6.2.6]
RhiXN_04889: pre-mRNA-processing-splicing factor 8 [K12856]
RhiXN_01568: DEAD/DEAH box helicase [K12858; EC 5.6.2.7]
RhiXN_03222: pre-mRNA-splicing factor SYF1 [K12867]
RhiXN_07779: Mago nashi protein [K12877]
RhiXN_01863: RNA recognition motif protein [K12883]
RhiXN_04478: RNA recognition motif protein [K12893]
RhiXN_04238: DEAD/DEAH box helicase [K13025; EC 5.6.2.7]
RhiXN_04584: DEAD/DEAH box helicase [K13025; EC 5.6.2.7]
RhiXN_04589: gag-polypeptide of LTR copia-type [K13025; EC 5.6.2.7]
RhiXN_02929: splicing factor SF1 [K13095]
